Path2Models BMID000000141055: Flavonoid biosynthesis
Organism: Glycine max
47 reactions and 24 genes.
The model assigns no subsystems; reactions are grouped by the KEGG pathway of their KEGG reaction, so a group may be only a fragment of its pathway. Arrows are two-way because the pipeline did not curate directions.

- H(+) + S-adenosyl-L-homocysteine + feruloyl-CoA <-> S-adenosyl-L-methionine + caffeoyl-CoA in the intracellular. S-Adenosyl-L-methionine:caffeoyl-CoA 3-O-methyltransferase (EC 2.1.1.104), encoded by LOC100500657 or LOC100779260 or LOC100780516 or LOC100811247.
- CoA + chlorogenate <-> caffeoyl-CoA + (-)-quinate in the intracellular. Caffeoyl-CoA:quinate O-(3,4-dihydroxycinnamoyl)transferase (EC 2.3.1.133, 2.3.1.99, 3.1.2.-), encoded by LOC100806561 or LOC100820075.
- CoA + caffeoylshikimate <-> caffeoyl-CoA + shikimate in the intracellular. 5-O-caffeoylshikimic acid:shikimate hydroxycinnamoyltransferase (EC 2.3.1.133, 3.1.2.-), encoded by LOC100806561 or LOC100820075.
- 3 H(+) + 3 malonyl-CoA(5-) + caffeoyl-CoA <-> 4 CoA + 3 CO(2) + 2',3,4,4',6'-pentahydroxychalcone in the intracellular. malonyl-CoA:caffeoyl-CoA malonyltransferase (cyclizing) (EC 2.3.1.74), encoded by CHS13 or CHS6 or CHS1.
- H(+) + Galangin + CO(2) + H2O + succinate(2-) <-> 2-oxoglutarate + dioxygen + Pinobanksin in the intracellular. dihydroflavonol,2-oxoglutarate:oxygen oxidoreductase (EC 1.14.11.23), encoded by LOC100816829 or FLS1.
- CO(2) + succinate(2-) + Pinobanksin <-> 2-oxoglutarate + Pinocembrin + dioxygen in the intracellular. flavanone,2-oxoglutarate:oxygen oxidoreductase (3-hydroxylating) (EC 1.14.11.9), encoded by F3H.
- CO(2) + succinate(2-) + Garbanzol <-> liquiritigenin + 2-oxoglutarate + dioxygen in the intracellular. flavanone,2-oxoglutarate:oxygen oxidoreductase (3-hydroxylating) (EC 1.14.11.9), encoded by F3H.
- H2O + butin + NADP(+) <-> H(+) + liquiritigenin + dioxygen + NADPH in the intracellular. flavonoid,NADPH:oxygen oxidoreductase (3'-hydroxylating) (EC 1.14.13.21), encoded by SF3'H1.
- H(+) + trans-5-O-(4-coumaroyl)-D-quinate + dioxygen + NADPH <-> chlorogenate + H2O + NADP(+) in the intracellular. trans-5-O-(4-coumaroyl)-D-quinate,NADPH:oxygen oxidoreductase (3'-hydorxylating) (EC 1.14.13.36), encoded by LOC100811080 or CYP98A2.
- H2O + caffeoylshikimate + NADP(+) <-> H(+) + 4-coumaroylshikimate + dioxygen + NADPH in the intracellular. trans-5-O-(4-coumaroyl)-D-shikimate,NADPH:oxygen oxidoreductase (3'-hydorxylating) (EC 1.14.13.36), encoded by LOC100811080 or CYP98A2.
- CoA + 4-coumaroylshikimate <-> 4-coumaroyl-CoA + shikimate in the intracellular. 4-Coumaroyl-CoA:shikimate O-(hydroxycinnamoyl)transferase (EC 2.3.1.133), encoded by LOC100806561 or LOC100820075.
- CoA + trans-5-O-(4-coumaroyl)-D-quinate <-> 4-coumaroyl-CoA + (-)-quinate in the intracellular. p-coumaroyl-CoA:quinate hydroxycinnamoyltransferase (EC 2.3.1.133), encoded by LOC100806561 or LOC100820075.
- H2O + 4-coumaroyl-CoA + NADP(+) <-> H(+) + dioxygen + NADPH + (E)-cinnamoyl-CoA(4-) in the intracellular. trans-cinnamate,NADPH:oxygen oxidoreductase (4-hydroxylating) (EC 1.14.13.11), encoded by C4H or C4H1 or LOC100818985.
- 3 H(+) + 3 malonyl-CoA(5-) + (E)-cinnamoyl-CoA(4-) <-> 4 CoA + 3 CO(2) + pinocembrin chalcone in the intracellular. malonyl-CoA:cinnamoyl-CoA malonyltransferase (cyclizing) (EC 2.3.1.74), encoded by CHS13 or CHS6 or CHS1.
- (+)-dihydrokaempferol + CO(2) + H2O + succinate(2-) <-> 2-oxoglutarate + cis-3,4-leucopelargonidin + dioxygen in the intracellular. leucocyanidin,2-oxoglutarate:oxygen oxidoreductase (EC 1.14.11.19), encoded by ANS2 or DFR1 or DFR2.
- 2 H(+) + (+)-dihydrokaempferol + NADPH <-> H(+) + cis-3,4-leucopelargonidin + NADP(+) in the intracellular. cis-3,4-leucopelargonidin:NADP+ 4-oxidoreductase (EC 1.1.1.219), encoded by DFR1 or DFR2 or ANS2.
- 2 H(+) + CO(2) + 2 H2O + succinate(2-) + Pelargonidin <-> 2-oxoglutarate + cis-3,4-leucopelargonidin + dioxygen in the intracellular. leucocyanidin,2-oxoglutarate:oxygen oxidoreductase (EC 1.14.11.19), encoded by ANS2.
- H(+) + CO(2) + kaempferol + H2O + succinate(2-) <-> (+)-dihydrokaempferol + 2-oxoglutarate + dioxygen in the intracellular. dihydroflavonol,2-oxoglutarate:oxygen oxidoreductase (EC 1.14.11.23), encoded by LOC100816829 or FLS1.
- H2O + NADP(+) + (+)-taxifolin <-> H(+) + (+)-dihydrokaempferol + dioxygen + NADPH in the intracellular. flavonoid,NADPH:oxygen oxidoreductase (3'-hydroxylating) (EC 1.14.13.21, 1.14.13.88), encoded by SF3'H1.
- (+)-dihydrokaempferol + CO(2) + succinate(2-) <-> 2-oxoglutarate + dioxygen + (S)-naringenin in the intracellular. flavanone,2-oxoglutarate:oxygen oxidoreductase (3-hydroxylating) (EC 1.14.11.9), encoded by F3H.
- H(+) + (S)-naringenin + NADPH <-> NADP(+) + apiforol in the intracellular. (2S)-flavan-4-ol:NADP+ 4-oxidoreductase (EC 1.1.1.219, 1.1.1.234), encoded by DFR1 or DFR2.
- H(+) + 3 H(+) + 2 NADPH + Pelargonidin <-> 2 NADP(+) + (-)-epiafzelechin in the intracellular. flavan-3-ol:NADP+ oxidoreductase (EC 1.3.1.77), encoded by ANR1.
- H2O + NADP(+) + fustin <-> H(+) + Garbanzol + dioxygen + NADPH in the intracellular. flavonoid,NADPH:oxygen oxidoreductase (3'-hydroxylating) (EC 1.14.13.21), encoded by SF3'H1.
- H(+) + Garbanzol + NADPH <-> NADP(+) + 5-Deoxyleucopelargonidin in the intracellular. 5-deoxyleucopelargonidin:NADP+ 4-oxidoreductase (EC 1.1.1.219), encoded by DFR1 or DFR2.
- H(+) + fustin + NADPH <-> NADP(+) + Fisetinidol-4beta-ol in the intracellular. 5-deoxyleucocyanidin:NADP+ 4-oxidoreductase (EC 1.1.1.219), encoded by DFR1 or DFR2.
- H(+) + dioxygen + (S)-naringenin + NADPH <-> eriodictyol + H2O + NADP(+) in the intracellular. flavonoid,NADPH:oxygen oxidoreductase (3'-hydroxylating) (EC 1.14.13.21, 1.14.13.88), encoded by SF3'H1.
- CO(2) + succinate(2-) + (+)-taxifolin <-> eriodictyol + 2-oxoglutarate + dioxygen in the intracellular. flavanone,2-oxoglutarate:oxygen oxidoreductase (3-hydroxylating) (EC 1.14.11.9), encoded by F3H.
- H(+) + eriodictyol + NADPH <-> NADP(+) + luteoforol in the intracellular. (2S)-flavan-4-ol:NADP+ 4-oxidoreductase (EC 1.1.1.219, 1.1.1.234), encoded by DFR1 or DFR2.
- H2O + Luteolin + NADP(+) <-> H(+) + dioxygen + NADPH + Apigenin in the intracellular. flavonoid,NADPH:oxygen oxidoreductase (3'-hydroxylating) (EC 1.14.13.21), encoded by SF3'H1.
- H2O + 5,7,3',4',5'-pentahydroxyflavanone + NADP(+) <-> H(+) + eriodictyol + dioxygen + NADPH in the intracellular. flavanone,NADPH:oxygen oxidoreductase (EC 1.14.13.88), encoded by W1.
- H(+) + CO(2) + H2O + succinate(2-) + quercetin <-> 2-oxoglutarate + dioxygen + (+)-taxifolin in the intracellular. dihydroflavonol,2-oxoglutarate:oxygen oxidoreductase (EC 1.14.11.23), encoded by LOC100816829 or FLS1.
- H(+) + dioxygen + NADPH + (+)-taxifolin <-> (+)-dihydromyricetin + H2O + NADP(+) in the intracellular. flavanone,NADPH:oxygen oxidoreductase (EC 1.14.13.88), encoded by W1.
- H(+) + CO(2) + myricetin + H2O + succinate(2-) <-> (+)-dihydromyricetin + 2-oxoglutarate + dioxygen in the intracellular. dihydroflavonol,2-oxoglutarate:oxygen oxidoreductase (EC 1.14.11.23), encoded by LOC100816829 or FLS1.
- 2 H(+) + (+)-dihydromyricetin + NADPH <-> H(+) + (2R,3S,4S)-leucodelphinidin + NADP(+) in the intracellular. leucodelphinidin:NADP+ 4-oxidoreductase (EC 1.1.1.219), encoded by DFR1 or DFR2.
- H(+) + CO(2) + 2 H2O + succinate(2-) + delphinidin <-> 2-oxoglutarate + (2R,3S,4S)-leucodelphinidin + dioxygen in the intracellular. leucocyanidin,2-oxoglutarate:oxygen oxidoreductase (EC 1.14.11.-, 1.14.11.19), encoded by ANS2.
- (2R,3S,4S)-leucocyanidin + 2-oxoglutarate + dioxygen <-> H(+) + CO(2) + 2 H2O + succinate(2-) + cyanidin in the intracellular. leucocyanidin,2-oxoglutarate:oxygen oxidoreductase (EC 1.14.11.-, 1.14.11.19), encoded by ANS2.
- H(+) + 2 H(+) + 2 NADPH + cyanidin <-> 2 NADP(+) + (-)-catechin in the intracellular. flavan-3-ol:NADP+ oxidoreductase (EC 1.3.1.77), encoded by ANR1.
- H2O + NADP(+) + quercetin <-> H(+) + kaempferol + dioxygen + NADPH in the intracellular. flavonoid,NADPH:oxygen oxidoreductase (3'-hydroxylating) (EC 1.14.13.21), encoded by SF3'H1.
- H(+) + (2R,3S,4S)-leucocyanidin + 2-oxoglutarate + dioxygen <-> H(+) + CO(2) + H2O + succinate(2-) + (+)-taxifolin in the intracellular. leucocyanidin,2-oxoglutarate:oxygen oxidoreductase (EC 1.14.11.19), encoded by ANS2 or DFR1 or DFR2.
- H(+) + (2R,3S,4S)-leucocyanidin + NADP(+) <-> 2 H(+) + NADPH + (+)-taxifolin in the intracellular. leucocyanidin:NADP+ 4-oxidoreductase (EC 1.1.1.219), encoded by DFR1 or DFR2 or ANS2.
- CO(2) + succinate(2-) + fustin <-> 2-oxoglutarate + dioxygen + butin in the intracellular. flavanone,2-oxoglutarate:oxygen oxidoreductase (3-hydroxylating) (EC 1.14.11.9), encoded by F3H.
- CO(2) + (+)-dihydromyricetin + succinate(2-) <-> 2-oxoglutarate + 5,7,3',4',5'-pentahydroxyflavanone + dioxygen in the intracellular. flavanone,2-oxoglutarate:oxygen oxidoreductase (3-hydroxylating) (EC 1.14.11.9), encoded by F3H.
- 3 H(+) + 4-coumaroyl-CoA + 3 malonyl-CoA(5-) <-> 4 CoA + 2',4,4',6'-tetrahydroxychalcone + 3 CO(2) in the intracellular. Malonyl-CoA:4-Coumaroyl-CoA malonyltransferase(cyclizing) (EC 2.3.1.74), encoded by CHS13 or CHS6 or CHS1.
- 3 H(+) + 3 malonyl-CoA(5-) + feruloyl-CoA <-> 4 CoA + 3 CO(2) + Homoeriodictyol chalcone in the intracellular. malonyl-CoA:feruloyl-CoA malonyltransferase (cyclizing) (EC 2.3.1.74), encoded by CHS13 or CHS6 or CHS1.
- 4 H(+) + 4-coumaroyl-CoA + 3 malonyl-CoA(5-) + NADPH <-> 4 CoA + 3 CO(2) + isoliquiritigenin + H2O + NADP(+) in the intracellular. malonyl-CoA:4-coumaroyl-CoA malonyltransferase (cyclizing, reducing) (EC 2.3.1.170), encoded by CHS13 or CHS6 or CHR1 or CHS1.
- H(+) + 2 H(+) + delphinidin + 2 NADPH <-> 2 NADP(+) + (+)-gallocatechin in the intracellular. flavan-3-ol:NADP+ oxidoreductase (EC 1.3.1.77), encoded by ANR1.
- 4-coumaroyl-CoA <-> caffeoyl-CoA in the intracellular. p-coumaroyl-CoA:caffeoyl-CoA 3-hydroxylase (EC 1.14.13.-), encoded by LOC100811080 or CYP98A2.